A KEGG organism pathway
Organism: Podarcis muralis (common wall lizard) (Eukaryotes > Animals > Reptiles > Squamata)
Projected from a reference pathway through KEGG orthologs, so not all of it need apply to this organism.

## Reaction sequence 1
1. Acyl-CoA + Acetyl-CoA => 3-Oxoacyl-CoA. Acyl-CoA + Acetyl-CoA <=> CoA + 3-Oxoacyl-CoA (R00391, EC 2.3.1.16). Catalysed by acetyl-CoA acyltransferase 2: ACAA2 (114606439); acetyl-CoA acyltransferase: HADHB (114594985).
2. 3-Oxoacyl-CoA <=> (3S)-3-Hydroxyacyl-CoA. (3S)-3-Hydroxyacyl-CoA + NAD+ <=> 3-Oxoacyl-CoA + NADH + H+ (R01778, EC 1.1.1.211, 1.1.1.35). Catalysed by 3-hydroxyacyl-CoA dehydrogenase: HADH (114604109); enoyl-CoA hydratase / long-chain 3-hydroxyacyl-CoA dehydrogenase: HADHA (114594987).
3. (3S)-3-Hydroxyacyl-CoA <=> trans-2,3-Dehydroacyl-CoA. (3S)-3-Hydroxyacyl-CoA <=> trans-2,3-Dehydroacyl-CoA + H2O (R02685, EC 4.2.1.17). Catalysed by enoyl-CoA hydratase: ECHS1 (114590918); enoyl-CoA hydratase / long-chain 3-hydroxyacyl-CoA dehydrogenase: HADHA.
4. trans-2,3-Dehydroacyl-CoA => Acyl-CoA. Acyl-CoA + NADP+ <=> trans-2,3-Dehydroacyl-CoA + NADPH + H+ (R07162, EC 1.3.1.38). Catalysed by mitochondrial enoyl-[acyl-carrier protein] reductase / trans-2-enoyl-CoA reductase: MECR (114603627).
5. From the substrate of step 1: Butanoyl-CoA + Acetyl-CoA => 3-Oxohexanoyl-CoA. Acetyl-CoA + Butanoyl-CoA <=> CoA + 3-Oxohexanoyl-CoA (R01177, EC 2.3.1.16). Catalysed by acetyl-CoA acyltransferase 2: ACAA2; acetyl-CoA acyltransferase: HADHB.
6. 3-Oxohexanoyl-CoA <=> (S)-Hydroxyhexanoyl-CoA. (S)-Hydroxyhexanoyl-CoA + NAD+ <=> 3-Oxohexanoyl-CoA + NADH + H+ (R04748, EC 1.1.1.211, 1.1.1.35). Catalysed by 3-hydroxyacyl-CoA dehydrogenase: HADH; enoyl-CoA hydratase / long-chain 3-hydroxyacyl-CoA dehydrogenase: HADHA.
7. (S)-Hydroxyhexanoyl-CoA <=> trans-Hex-2-enoyl-CoA. (S)-Hydroxyhexanoyl-CoA <=> trans-Hex-2-enoyl-CoA + H2O (R04749, EC 4.2.1.17). Catalysed by enoyl-CoA hydratase: ECHS1; enoyl-CoA hydratase / long-chain 3-hydroxyacyl-CoA dehydrogenase: HADHA.
8. trans-Hex-2-enoyl-CoA => Hexanoyl-CoA. trans-Hex-2-enoyl-CoA + NADPH + H+ <=> Hexanoyl-CoA + NADP+ (R06985, EC 1.3.1.38). Catalysed by mitochondrial enoyl-[acyl-carrier protein] reductase / trans-2-enoyl-CoA reductase: MECR.
9. Hexanoyl-CoA + Acetyl-CoA => 3-Oxooctanoyl-CoA. Hexanoyl-CoA + Acetyl-CoA <=> CoA + 3-Oxooctanoyl-CoA (R04747, EC 2.3.1.16). Catalysed by acetyl-CoA acyltransferase 2: ACAA2; acetyl-CoA acyltransferase: HADHB.
10. 3-Oxooctanoyl-CoA <=> (S)-3-Hydroxyoctanoyl-CoA. (S)-3-Hydroxyoctanoyl-CoA + NAD+ <=> 3-Oxooctanoyl-CoA + NADH + H+ (R04745, EC 1.1.1.211, 1.1.1.35). Catalysed by 3-hydroxyacyl-CoA dehydrogenase: HADH; enoyl-CoA hydratase / long-chain 3-hydroxyacyl-CoA dehydrogenase: HADHA.
11. (S)-3-Hydroxyoctanoyl-CoA <=> trans-Oct-2-enoyl-CoA. (S)-3-Hydroxyoctanoyl-CoA <=> trans-Oct-2-enoyl-CoA + H2O (R04746, EC 4.2.1.17). Catalysed by enoyl-CoA hydratase: ECHS1; enoyl-CoA hydratase / long-chain 3-hydroxyacyl-CoA dehydrogenase: HADHA.
12. trans-Oct-2-enoyl-CoA => Octanoyl-CoA. Octanoyl-CoA + NADP+ <=> trans-Oct-2-enoyl-CoA + NADPH + H+ (R03776, EC 1.3.1.38). Catalysed by mitochondrial enoyl-[acyl-carrier protein] reductase / trans-2-enoyl-CoA reductase: MECR.
13. Octanoyl-CoA + Acetyl-CoA => 3-Oxodecanoyl-CoA. Octanoyl-CoA + Acetyl-CoA <=> CoA + 3-Oxodecanoyl-CoA (R03778, EC 2.3.1.16). Catalysed by acetyl-CoA acyltransferase 2: ACAA2; acetyl-CoA acyltransferase: HADHB.
14. 3-Oxodecanoyl-CoA <=> (S)-Hydroxydecanoyl-CoA. (S)-Hydroxydecanoyl-CoA + NAD+ <=> 3-Oxodecanoyl-CoA + NADH + H+ (R04743, EC 1.1.1.211, 1.1.1.35). Catalysed by 3-hydroxyacyl-CoA dehydrogenase: HADH; enoyl-CoA hydratase / long-chain 3-hydroxyacyl-CoA dehydrogenase: HADHA.
15. (S)-Hydroxydecanoyl-CoA <=> trans-Dec-2-enoyl-CoA. (S)-Hydroxydecanoyl-CoA <=> trans-Dec-2-enoyl-CoA + H2O (R04744, EC 4.2.1.17). Catalysed by enoyl-CoA hydratase: ECHS1; enoyl-CoA hydratase / long-chain 3-hydroxyacyl-CoA dehydrogenase: HADHA.
16. trans-Dec-2-enoyl-CoA => Decanoyl-CoA. Decanoyl-CoA + NADP+ <=> trans-Dec-2-enoyl-CoA + NADPH + H+ (R04753, EC 1.3.1.38). Catalysed by mitochondrial enoyl-[acyl-carrier protein] reductase / trans-2-enoyl-CoA reductase: MECR.
17. Decanoyl-CoA + Acetyl-CoA => 3-Oxododecanoyl-CoA. Decanoyl-CoA + Acetyl-CoA <=> CoA + 3-Oxododecanoyl-CoA (R04742, EC 2.3.1.16). Catalysed by acetyl-CoA acyltransferase 2: ACAA2; acetyl-CoA acyltransferase: HADHB.
18. 3-Oxododecanoyl-CoA <=> (S)-3-Hydroxydodecanoyl-CoA. (S)-3-Hydroxydodecanoyl-CoA + NAD+ <=> 3-Oxododecanoyl-CoA + NADH + H+ (R04741, EC 1.1.1.211, 1.1.1.35). Catalysed by 3-hydroxyacyl-CoA dehydrogenase: HADH; enoyl-CoA hydratase / long-chain 3-hydroxyacyl-CoA dehydrogenase: HADHA.
19. (S)-3-Hydroxydodecanoyl-CoA <=> 2-trans-Dodecenoyl-CoA. (S)-3-Hydroxydodecanoyl-CoA <=> 2-trans-Dodecenoyl-CoA + H2O (R04170, EC 4.2.1.17). Catalysed by enoyl-CoA hydratase: ECHS1; enoyl-CoA hydratase / long-chain 3-hydroxyacyl-CoA dehydrogenase: HADHA.
20. 2-trans-Dodecenoyl-CoA => Lauroyl-CoA. Lauroyl-CoA + NADP+ <=> 2-trans-Dodecenoyl-CoA + NADPH + H+ (R03856, EC 1.3.1.38). Catalysed by mitochondrial enoyl-[acyl-carrier protein] reductase / trans-2-enoyl-CoA reductase: MECR.
21. Lauroyl-CoA + Acetyl-CoA => 3-Oxotetradecanoyl-CoA. Lauroyl-CoA + Acetyl-CoA <=> CoA + 3-Oxotetradecanoyl-CoA (R03858, EC 2.3.1.16). Catalysed by acetyl-CoA acyltransferase 2: ACAA2; acetyl-CoA acyltransferase: HADHB.
22. 3-Oxotetradecanoyl-CoA <=> (S)-3-Hydroxytetradecanoyl-CoA. (S)-3-Hydroxytetradecanoyl-CoA + NAD+ <=> 3-Oxotetradecanoyl-CoA + NADH (R04739, EC 1.1.1.211, 1.1.1.35). Catalysed by 3-hydroxyacyl-CoA dehydrogenase: HADH; enoyl-CoA hydratase / long-chain 3-hydroxyacyl-CoA dehydrogenase: HADHA.
23. (S)-3-Hydroxytetradecanoyl-CoA <=> trans-Tetradec-2-enoyl-CoA. (S)-3-Hydroxytetradecanoyl-CoA <=> trans-Tetradec-2-enoyl-CoA + H2O (R04740, EC 4.2.1.17). Catalysed by enoyl-CoA hydratase: ECHS1; enoyl-CoA hydratase / long-chain 3-hydroxyacyl-CoA dehydrogenase: HADHA.
24. trans-Tetradec-2-enoyl-CoA => Tetradecanoyl-CoA. Tetradecanoyl-CoA + NADP+ <=> trans-Tetradec-2-enoyl-CoA + NADPH + H+ (R03989, EC 1.3.1.38). Catalysed by mitochondrial enoyl-[acyl-carrier protein] reductase / trans-2-enoyl-CoA reductase: MECR.
25. Tetradecanoyl-CoA + Acetyl-CoA => 3-Oxopalmitoyl-CoA. Tetradecanoyl-CoA + Acetyl-CoA <=> CoA + 3-Oxopalmitoyl-CoA (R03991, EC 2.3.1.16). Catalysed by acetyl-CoA acyltransferase 2: ACAA2; acetyl-CoA acyltransferase: HADHB.
26. 3-Oxopalmitoyl-CoA <=> (S)-3-Hydroxyhexadecanoyl-CoA. (S)-3-Hydroxyhexadecanoyl-CoA + NAD+ <=> 3-Oxopalmitoyl-CoA + NADH + H+ (R04737, EC 1.1.1.211, 1.1.1.35). Catalysed by 3-hydroxyacyl-CoA dehydrogenase: HADH; enoyl-CoA hydratase / long-chain 3-hydroxyacyl-CoA dehydrogenase: HADHA.
27. (S)-3-Hydroxyhexadecanoyl-CoA <=> trans-Hexadec-2-enoyl-CoA. (S)-3-Hydroxyhexadecanoyl-CoA <=> trans-Hexadec-2-enoyl-CoA + H2O (R04738, EC 4.2.1.17). Catalysed by enoyl-CoA hydratase: ECHS1; enoyl-CoA hydratase / long-chain 3-hydroxyacyl-CoA dehydrogenase: HADHA.
28. trans-Hexadec-2-enoyl-CoA => Palmitoyl-CoA. Palmitoyl-CoA + NADP+ <=> trans-Hexadec-2-enoyl-CoA + NADPH + H+ (R01278, EC 1.3.1.38). Catalysed by mitochondrial enoyl-[acyl-carrier protein] reductase / trans-2-enoyl-CoA reductase: MECR.

## Further reactions
* Palmitoyl-CoA => Hexadecanoic acid. Palmitoyl-CoA + H2O <=> CoA + Hexadecanoic acid (R01274, EC 3.1.2.2, 3.1.2.22). Catalysed by acyl-coenzyme A thioesterase 1/2/4: 114594235, 114594511, 114594539; palmitoyl-protein thioesterase: PPT2 (114592076), PPT1 (114601601); acyl-coenzyme A thioesterase 7: ACOT7 (114602351).
* Malonyl-CoA + Very-long-chain acyl-CoA => Very-long-chain 3-oxoacyl-CoA. Very-long-chain acyl-CoA + Malonyl-CoA <=> Very-long-chain 3-oxoacyl-CoA + CO2 + CoA (R10825, EC 2.3.1.199). Catalysed by elongation of very long chain fatty acids protein 6: ELOVL6 (114603744); elongation of very long chain fatty acids protein 2: ELOVL2 (114600905); elongation of very long chain fatty acids protein 5: ELOVL5 (114593823); elongation of very long chain fatty acids protein 1: ELOVL1 (114599139); elongation of very long chain fatty acids protein 4: ELOVL4 (114593897); elongation of very long chain fatty acids protein 7: ELOVL7 (114606530).
* Very-long-chain 3-oxoacyl-CoA => Very-long-chain (3R)-3-hydroxyacyl-CoA. Very-long-chain (3R)-3-hydroxyacyl-CoA + NADP+ <=> Very-long-chain 3-oxoacyl-CoA + NADPH + H+ (R10826, EC 1.1.1.330). Catalysed by 17beta-estradiol 17-dehydrogenase / very-long-chain 3-oxoacyl-CoA reductase: HSD17B12 (114596283).
* Very-long-chain (3R)-3-hydroxyacyl-CoA => Very-long-chain trans-2,3-dehydroacyl-CoA. Very-long-chain (3R)-3-hydroxyacyl-CoA <=> Very-long-chain trans-2,3-dehydroacyl-CoA + H2O (R10827, EC 4.2.1.134). Catalysed by very-long-chain (3R)-3-hydroxyacyl-CoA dehydratase: HACD3 (114583977), HACD4 (114588060), HACD2 (114603918), HACD1 (114607771).
* Very-long-chain trans-2,3-dehydroacyl-CoA => Long-chain acyl-CoA. Very-long-chain acyl-CoA + NADP+ <=> Very-long-chain trans-2,3-dehydroacyl-CoA + NADPH + H+ (R10828, EC 1.3.1.93). Catalysed by very-long-chain enoyl-CoA reductase: TECR (114590788), 114598728.
* Long-chain acyl-CoA => Long-chain fatty acid. Long-chain acyl-CoA + H2O <=> Long-chain fatty acid + CoA (R09450, EC 3.1.2.2). Catalysed by acyl-coenzyme A thioesterase 1/2/4: 114594235, 114594511, 114594539; acyl-coenzyme A thioesterase THEM4: THEM4 (114586840); acyl-coenzyme A thioesterase 7: ACOT7; acyl-coenzyme A thioesterase MBLAC2: MBLAC2 (114606909).

Name of this pathway: Fatty acid elongation - Podarcis muralis (common wall lizard)
KEGG pathway pmua00062
Class: Metabolism > Lipid metabolism

## Modules complete in this genome
* Fatty acid elongation in endoplasmic reticulum (M00415)
* Fatty acid elongation in mitochondria (M00085)
